# Methane metabolism - Nitrospira tepida
KEGG pathway nti00680
Organism: Nitrospira tepida (Prokaryotes > Bacteria > Nitrospirota > Nitrospira)
The steps and any description are KEGG's general ones. This genome's genes are matched to them by orthology.
Class: Metabolism > Energy metabolism

Methane is metabolized principally by methanotrophs and methanogens in the global carbon cycle. Methanotrophs consume methane as the only source of carbon, while methanogens produce methane as a metabolic byproduct. Methylotrophs, which are microorganisms that can obtain energy for growth by oxidizing one-carbon compounds, such as methanol and methane, are situated between methanotrophs and methanogens. Methanogens can obtain energy for growth by converting a limited number of substrates to methane under anaerobic conditions. Three types of methanogenic pathways are known: CO2 to methane, methanol to methane, and acetate to methane. Methanogens use 2-mercaptoethanesulfonate (CoM; coenzyme M) as the terminal methyl carrier in methanogenesis and have four enzymes for CoM biosynthesis. Coenzyme B-Coenzyme M heterodisulfide reductase (Hdr), requiring for the final reaction steps of methanogenic pathway, is divided into two types: cytoplasmic HdrABC in most methanogens and membrane-bound HdrED in Methanosarcina species. In methanotrophs and methyltrophs methane is oxidized to form formaldehyde, which is at the diverging point for further oxidation to CO2 for energy source and assimilation for biosynthesis. There are three pathways that convert formaldehyde to C2 or C3 compounds: serine pathway, ribulose monophosphate pathway, and xylulose monophosphate pathway. The first two pathways are found in prokaryotes and the third is found in yeast. As a special case of methylotrophs, various amines can be used as carbon sources in trimethylamine metabolism.

Formaldehyde assimilation, serine pathway (module M00346, partly present)
1) Glycine => L-Serine. 5,10-Methylenetetrahydrofolate + Glycine + H2O <=> Tetrahydrofolate + L-Serine (R00945, EC 2.1.2.1). Catalysed by glycine hydroxymethyltransferase: DNFV4_00304.
2) L-Serine => Hydroxypyruvate. L-Serine + Glyoxylate <=> Hydroxypyruvate + Glycine (R00588, EC 2.6.1.45). Catalysed by alanine-glyoxylate transaminase / serine-glyoxylate transaminase / serine-pyruvate transaminase: DNFV4_01484.
3) Hydroxypyruvate => D-Glycerate. Reaction R01388. No gene is listed for this step.
4) D-Glycerate => 2-Phospho-D-glycerate. D-Glycerate + ATP <=> 2-Phospho-D-glycerate + ADP (R08572, EC 2.7.1.165). Catalysed by glycerate 2-kinase: DNFV4_00763.
5) 2-Phospho-D-glycerate <=> Phosphoenolpyruvate. 2-Phospho-D-glycerate <=> Phosphoenolpyruvate + H2O (R00658, EC 4.2.1.11). Catalysed by enolase 1/2/3: DNFV4_03029.
6) Phosphoenolpyruvate => Oxaloacetate. Reaction R00345. No gene is listed for this step.
7) Oxaloacetate => (S)-Malate. (S)-Malate + NAD+ <=> Oxaloacetate + NADH + H+ (R00342, EC 1.1.1.37). Catalysed by malate dehydrogenase: DNFV4_03680.
8) (S)-Malate => L-Malyl-CoA. Reaction R01256. No gene is listed for this step.
9) L-Malyl-CoA => Glyoxylate. Reaction R00473. No gene is listed for this step.
10) Glyoxylate => Glycine. Reaction R00588 (DNFV4_01484), as in step 2 of module M00346.

Serine biosynthesis, glycerate-3P => serine (module M00020, partly present)
1) 3-Phospho-D-glycerate => 3-Phosphonooxypyruvate. 3-Phospho-D-glycerate + NAD+ <=> 3-Phosphonooxypyruvate + NADH + H+ (R01513, EC 1.1.1.95). Catalysed by D-3-phosphoglycerate dehydrogenase / 2-oxoglutarate reductase: DNFV4_03625.
2) 3-Phosphonooxypyruvate => O-Phospho-L-serine. Reaction R04173. No gene is listed for this step.
3) O-Phospho-L-serine => L-Serine. O-Phospho-L-serine + H2O <=> L-Serine + Orthophosphate (R00582, EC 3.1.3.3). Catalysed by phosphoserine / homoserine phosphotransferase: DNFV4_04059.

Further reactions
  Acetate <=> Acetyl phosphate. ATP + Acetate <=> ADP + Acetyl phosphate (R00315, EC 2.7.2.1). Catalysed by acetate kinase: DNFV4_02539.
  Acetate <=> Acetyl-CoA. ATP + Acetate + CoA <=> AMP + Diphosphate + Acetyl-CoA (R00235, EC 6.2.1.1). Catalysed by acetyl-CoA synthetase: DNFV4_02804, DNFV4_04312.
  (2R)-3-Sulfolactate => 3-Sulfopyruvate. (2R)-3-Sulfolactate + NAD+ <=> 3-Sulfopyruvate + NADH + H+ (R07136, EC 1.1.1.37). Catalysed by malate dehydrogenase: DNFV4_03680.
  3-Sulfopyruvate => Sulfoacetaldehyde. 3-Sulfopyruvate <=> Sulfoacetaldehyde + CO2 (R05774, EC 4.1.1.79). Catalysed by sulfopyruvate decarboxylase subunit beta: DNFV4_01005.
  Glycerone phosphate <=> D-Fructose 1,6-bisphosphate. D-Fructose 1,6-bisphosphate <=> Glycerone phosphate + D-Glyceraldehyde 3-phosphate (R01068, EC 4.1.2.13). Catalysed by fructose 1,6-bisphosphate aldolase/phosphatase: DNFV4_04280; fructose-bisphosphate aldolase, class I: DNFV4_03078.
  D-Fructose 1,6-bisphosphate => D-Fructose 6-phosphate. D-Fructose 1,6-bisphosphate + H2O <=> D-Fructose 6-phosphate + Orthophosphate (R00762, EC 3.1.3.11). Catalysed by fructose 1,6-bisphosphate aldolase/phosphatase: DNFV4_04280; fructose-1,6-bisphosphatase I: DNFV4_03079.
  D-Fructose 6-phosphate => D-Fructose 1,6-bisphosphate. ATP + D-Fructose 6-phosphate <=> ADP + D-Fructose 1,6-bisphosphate (R00756, EC 2.7.1.11). Catalysed by ATP-dependent phosphofructokinase / diphosphate-dependent phosphofructokinase: DNFV4_02538, DNFV4_04279.
  L-Serine => 5,10-Methylenetetrahydromethanopterin. L-Serine + 5,6,7,8-Tetrahydromethanopterin <=> 5,10-Methylenetetrahydromethanopterin + Glycine + H2O (R09099, EC 2.1.2.1). Catalysed by glycine hydroxymethyltransferase: DNFV4_00304.
  2-Phospho-D-glycerate <=> 3-Phospho-D-glycerate (R01518, EC 5.4.2.11, 5.4.2.12). Catalysed by 2,3-bisphosphoglycerate-dependent phosphoglycerate mutase: DNFV4_00780; 2,3-bisphosphoglycerate-independent phosphoglycerate mutase: DNFV4_04104.
  CO2 => Formate. Formate + NADP+ <=> CO2 + NADPH + H+ (R00134, EC 1.17.1.10). Catalysed by formate dehydrogenase (NADP+) alpha subunit: DNFV4_00402, DNFV4_00911.
  Acetyl-CoA => Pyruvate. 2 Reduced ferredoxin + Acetyl-CoA + CO2 + 2 H+ <=> 2 Oxidized ferredoxin + Pyruvate + CoA (R01196, EC 1.2.7.1). Catalysed by pyruvate ferredoxin oxidoreductase alpha subunit: DNFV4_01103, DNFV4_01265; pyruvate ferredoxin oxidoreductase beta subunit: DNFV4_01099, DNFV4_01264; pyruvate ferredoxin oxidoreductase delta subunit: DNFV4_01262; pyruvate ferredoxin oxidoreductase gamma subunit: DNFV4_01100, DNFV4_01263.

Compounds on the reference map, across all species
CO2; Pyruvate; Acetyl-CoA; Acetate; Oxaloacetate; Glycine; Glyoxylate; Formate; L-Serine; Formaldehyde; Phosphoenolpyruvate; L-Tyrosine; D-Fructose 6-phosphate; Tetrahydrofolate; Glycerone phosphate; D-Glyceraldehyde 3-phosphate; Methanol; 5,10-Methylenetetrahydrofolate; (S)-Malate; Hydroxypyruvate; Glycerone; 3-Phospho-D-glycerate; D-Ribulose 5-phosphate; Methylamine; Acetyl phosphate; D-Xylulose 5-phosphate; CO; D-Glycerate; 2-Oxoadipate; D-Fructose 1,6-bisphosphate; Tyramine; Dimethylamine; Trimethylamine; Sulfoacetaldehyde; 2-Phospho-D-glycerate; Methanofuran; Coenzyme F420; Formylmethanofuran; O-Phospho-L-serine; S-Formylglutathione; N-Methyl-L-glutamate; Reduced coenzyme F420; Trimethylamine N-oxide; 5,6,7,8-Tetrahydromethanopterin; 5-Formyl-5,6,7,8-tetrahydromethanopterin; Methane; 3-Phosphonooxypyruvate; Coenzyme M; 2-(Methylthio)ethanesulfonate; 5,10-Methenyltetrahydromethanopterin; L-Malyl-CoA; 5,10-Methylenetetrahydromethanopterin; 5-Methyl-5,6,7,8-tetrahydromethanopterin; Coenzyme B; 5-Amino-6-(1-D-ribitylamino)uracil; Coenzyme M 7-mercaptoheptanoylthreonine-phosphate heterodisulfide; 3-Sulfopyruvate; D-arabino-Hex-3-ulose 6-phosphate; (2R)-O-Phospho-3-sulfolactate; (2R)-3-Sulfolactate; S-(Hydroxymethyl)glutathione; (R)-(Homo)2-citrate; 2-Oxopimelate; 2-Oxosuberate; 7-Oxoheptanoic acid; 7-Mercaptoheptanoic acid; 7-Mercaptoheptanoylthreonine; (-)-threo-Iso(homo)2-citrate; (R)-(Homo)3-citrate; (-)-threo-Iso(homo)3-citrate; 5-Methyl-H4SPT; Tetrahydrosarcinapterin; Coenzyme F420-3; Coenzyme F420-1; Coenzyme F420-0; 7,8-Didemethyl-8-hydroxy-5-deazariboflavin; (2S)-Lactyl-2-diphospho-5'-guanosine; (2S)-2-Phospholactate; cis-(Homo)2-aconitate; cis-(Homo)3-aconitate; gamma-Glutamyltyramine; (5-Formylfuran-3-yl)methyl phosphate; [5-(Aminomethyl)furan-3-yl]methyl phosphate; [5-(Aminomethyl)furan-3-yl]methyl diphosphate; (4-{4-[2-(gamma-L-Glutamylamino)ethyl]phenoxymethyl}furan-2-yl)methanamine; 5-Amino-5-(4-hydroxybenzyl)-6-(D-ribitylimino)-5,6-dihydrouracil; Dehydro coenzyme F420-0; Enolpyruvoyl-2-diphospho-5'-guanosine

Related pathways
  Glycolysis / Gluconeogenesis; Pentose phosphate pathway; Glycine, serine and threonine metabolism; Lysine biosynthesis; Glyoxylate and dicarboxylate metabolism; Other carbon fixation pathways; Riboflavin metabolism; Folate biosynthesis; Nitrogen metabolism; Sulfur metabolism
